Organism: Serendipita vermifera MAFF 305830. Proteins placed by automatic annotation (unreviewed entries).

Sub-pathway: myo-inositol from D-glucose 6-phosphate
Step 1 of 2: inositol-3-phosphate synthase (EC 5.5.1.4). Genes: M408DRAFT_329469 (A0A0C3B8D0)
  D-glucose 6-phosphate = 1D-myo-inositol 3-phosphate [RHEA:10716]

Pathway: myo-inositol biosynthesis (polyol metabolism) in Serendipita vermifera MAFF 305830.
